L-arginine biosynthesis in Drosophila mojavensis

Class: Amino-acid biosynthesis. Proteins placed by automatic annotation (unreviewed entries).

Sub-pathway: L-arginine from L-ornithine and carbamoyl phosphate
Step 2 of 3: argininosuccinate synthase (EC 6.3.4.5). Genes: Dmoj\GI10264 (Dmoj_GI10264, B4KDF5)
  L-citrulline + L-aspartate + ATP = 2-(N(omega)-L-arginino)succinate + AMP + diphosphate + H(+) [RHEA:10932]
